Nucleotide-sugar metabolism in Weissella coleopterorum

Class: Carbohydrate metabolism. Proteins placed by automatic annotation (unreviewed entries).

Member: UTP--glucose-1-phosphate uridylyltransferase (EC 2.7.7.9). Genes: galU (G7084_06760, A0A6G8B1L3)
  alpha-D-glucose 1-phosphate + UTP + H(+) = UDP-alpha-D-glucose + diphosphate [RHEA:19889]
